AMY1.4
Organism: Oryza sativa Japonica Group
Protein name: Alpha-amylase isozyme 3E

Receptors in cell-cell communication lists:
1. Os10g0521000 (Probable trehalase): listed by PlantPhoneDB; from orthologs